Organism: Rhizobium pisi. Proteins placed by automatic annotation (unreviewed entries).

Sub-pathway: L-serine from 3-phospho-D-glycerate
Step 1 of 3: phosphoglycerate dehydrogenase (EC 1.1.1.95). Genes: FHS26_004312 (A0A3R9B558)
  (2R)-3-phosphoglycerate + NAD(+) = 3-phosphooxypyruvate + NADH + H(+) [RHEA:12641]
Step 1 of 3: phosphoglycerate dehydrogenase (EC 1.1.1.95); 2-oxoglutarate reductase (EC 1.1.1.399). Genes: FHS26_005641 (A0A7W5BSD3)
  (2R)-3-phosphoglycerate + NAD(+) = 3-phosphooxypyruvate + NADH + H(+) [RHEA:12641]
  (R)-2-hydroxyglutarate + NAD(+) = 2-oxoglutarate + NADH + H(+) [RHEA:49612]
Step 2 of 3: phosphoserine transaminase (EC 2.6.1.52). Genes: FHS26_004311 (A0A3R9ACP7)
  O-phospho-L-serine + 2-oxoglutarate = 3-phosphooxypyruvate + L-glutamate [RHEA:14329]
  4-(phosphooxy)-L-threonine + 2-oxoglutarate = (R)-3-hydroxy-2-oxo-4-phosphooxybutanoate + L-glutamate [RHEA:16573]
Step 3 of 3: phosphoserine phosphatase (EC 3.1.3.3). Genes: FHS26_001048 (A0A427N5X5)
  O-phospho-L-serine + H2O = L-serine + phosphate [RHEA:21208]
  O-phospho-D-serine + H2O = D-serine + phosphate [RHEA:24873]

Pathway: L-serine biosynthesis (amino-acid biosynthesis) in Rhizobium pisi.
